# A0A8I5ZT40
Organism: Rattus norvegicus (translated from human by orthology)
Evidence: text mining, prediction, high-throughput screens or automatic expansion of pathway diagrams; not curated as such by hand
Identifier: A0A8I5ZT40

Text-mined or predicted regulation:
1. Transcription factors without a cited paper, each regulates transcription of A0A8I5ZT40: A0A8I5ZMQ8, Egr1, Esr1, Ets1, Fos, Foxa1, Gata3, Mitf, Tfap2c, Tp53 [PAZAR, DoRothEA confidence D]; A6JL60 [ENCODE-proximal]; Nfkb1, Nfkb2, Nr2c2 [ReMap, DoRothEA confidence D]